FGFR3c ligand binding and activation

Organism: Danio rerio
Source: Reactome R-DRE-190372; GO: fibroblast growth factor receptor signaling pathway (GO:0008543)

Inferred computationally, by protein orthology, from the curated human pathway; names of forms and residue numbers follow that pathway's proteins.

PMID: 16597617

Part of: FGFR3 ligand binding and activation

Steps in order:

1. GALNT3 transfers GalNAc to FGF23
UDP-GalNAc + FGF23(25-251) => GalNAc-T178-FGF23(25-251) + UDP
Takes place in: Golgi lumen
Catalyst: galnt6 [Golgi membrane], polypeptide N-acetylgalactosaminyltransferase activity (EC 2.4.1.41)
Where:
  UDP-GalNAc = UDP-N-acetyl-D-galactosamine(2-)
  GalNAc-T178-FGF23(25-251): with O-(N-acetylamino)galactosyl-L-threonine at 178
PMID: 16638743
Next: step 2

2. GalNAc-T178-FGF23(25-251) translocates from Golgi lumen to extracellular region
GalNAc-T178-FGF23(25-251) [Golgi lumen] => GalNAc-T178-FGF23(25-251) [extracellular region]
PMID: 16638743
Next: step 3

3. FGFR3c binds to FGF
2 FGFR3c [plasma membrane] + HS [extracellular region] + 2 FGFR2c-binding FGFs [extracellular region] => FGFR3c homodimer bound to FGF [plasma membrane]
Activated by: HS [extracellular region]
Where:
  HS = heparan sulfate
  FGFR2c-binding FGFs = any of FGF1 (fgf1a), FGF2(143-288), FGF4, FGF5-1, fgf8a, FGF16, FGF17-1, fgf18a, Homologues of FGF20, GalNAc-T178-FGF23(25-251)
  Homologues of FGF20 = any of fgf20b, fgf20a
  FGFR3c homodimer bound to FGF = complex of FGFR3c homodimer, HS, 2 FGFR2c-binding FGFs
  FGFR3c homodimer = complex of 2 FGFR3c
PMID: 15863029, 1556106, 24216509, 16597617
Next: step 4

4. Autocatalytic phosphorylation of FGFR3c
FGFR3c homodimer bound to FGF [plasma membrane] + 12 ATP [cytosol] => Activated FGFR3c homodimer [plasma membrane] + 12 ADP [cytosol]
Catalyst: FGFR3c homodimer bound to FGF [plasma membrane], protein tyrosine kinase activity (EC 2.7.10.2)
Where:
  Activated FGFR3c homodimer = complex of HS, 2 p-6Y-FGFR3c (fgfr3), 2 FGFR2c-binding FGFs
  p-6Y-FGFR3c (fgfr3): with O4'-phospho-L-tyrosine at 577, O4'-phospho-L-tyrosine at 647, O4'-phospho-L-tyrosine at 648, O4'-phospho-L-tyrosine at 724, O4'-phospho-L-tyrosine at 760, O4'-phospho-L-tyrosine at 770
PMID: 11294897, 1656221, 8622701, 1379698
Leads on, in another pathway, to: Activated FGFR3 binds FRS3 (in FRS-mediated FGFR3 signaling); Activated FGFR3 binds FRS2 (in FRS-mediated FGFR3 signaling); Activated FGFR3 binds PLCG1 (in Phospholipase C-mediated cascade; FGFR3)

Participating genes (13): fgf16, fgf17, fgf18a, fgf1a, fgf2, fgf20a, fgf20b, fgf23, fgf4, fgf5, fgf8a, fgfr3, galnt6